Organism: Oryza sativa Kitaake
Source: MapMan bin assignment (PLAZA 5.0)

Genes assigned to this bin (6):
OsKitaake02g109900, OsKitaake03g187400, OsKitaake03g194700, OsKitaake07g240900, OsKitaake11g243100, OsKitaake12g184700

MapMan bin: RNA processing > pre-mRNA splicing > spliceosome-associated non-snRNP factor activities > splicing factor (SCL28/30/33)
Identifier: 16.2.6.2
Parent bin: RNA processing > pre-mRNA splicing > spliceosome-associated non-snRNP factor activities
